EMBL GEMs Halotalea alkalilenta IHB B 13600: Cofactor and Prosthetic Group Biosynthesis
Organism: Halotalea alkalilenta IHB B 13600
141 reactions and 131 genes.
The model file names no subsystems; reactions are grouped by the subsystem or pathway that their identifiers have in BiGG, VMH, KEGG or MetaCyc, so a group may be only a fragment of its pathway.

reaction | equation | compartment | EC | gene rule | PMID
4-amino-4-deoxychorismate synthase | Chorismate + L-Glutamine → 4-amino-4-deoxychorismate + L-Glutamate | cytosol | 2.6.1.85 | WP_064123623.1 and WP_064124532.1 | -
4-aminobenzoate synthase | 4-amino-4-deoxychorismate → 4-Aminobenzoate + H+ + Pyruvate | cytosol | 4.1.3.38 | WP_064122872.1 or WP_082890412.1 | -
Dihydropteroate synthase | 4-Aminobenzoate + 6-hydroxymethyl-dihydropterin pyrophosphate → Dihydropteroate + Diphosphate | cytosol | 2.5.1.15 | WP_082890182.1 | -
Dihydrofolate synthase | ATP + Dihydropteroate + L-Glutamate → ADP + 7,8-Dihydrofolate + H+ + Phosphate | cytosol | 6.3.2.17 | WP_064122724.1 | -
Dihydrofolate reductase | 7,8-Dihydrofolate + H+ + Nicotinamide adenine dinucleotide phosphate - reduced ⇌ Nicotinamide adenine dinucleotide phosphate + 5,6,7,8-Tetrahydrofolate | cytosol | 1.5.1.3 | WP_064121912.1 or WP_064123749.1 | -
1-deoxy-D-xylulose 5-phosphate synthase | Glyceraldehyde 3-phosphate + H+ + Pyruvate → CO2 + 1-deoxy-D-xylulose 5-phosphate | cytosol | 2.2.1.7 | WP_064121643.1 | -
Pyridoxine 5'-phosphate synthase | 1-deoxy-D-xylulose 5-phosphate + Nicotinamide adenine dinucleotide + O-Phospho-4-hydroxy-L-threonine → CO2 + H+ + 2 H2O + Nicotinamide adenine dinucleotide - reduced + Pyridoxine 5'-phosphate + Phosphate | cytosol | - | - | -
Pyridoxine 5'-phosphate oxidase | O2 + Pyridoxine 5'-phosphate → Hydrogen peroxide + Pyridoxal 5'-phosphate | cytosol | 1.4.3.5 | WP_064122355.1 or WP_064123028.1 | -
D-alanine transaminase | D-Alanine + Pyridoxal 5'-phosphate → Pyridoxamine 5'-phosphate + Pyruvate | cytosol | - | WP_064122059.1 or WP_064123790.1 or (WP_064122059.1 and WP_064123790.1) | -
Hypothetical enyme | H2O + Pyridoxamine 5'-phosphate → Phosphate + Pyridoxamine | cytosol | 3.1.3.74 | WP_064124242.1 | -
Pyridoxamine kinase | ATP + Pyridoxamine → ADP + H+ + Pyridoxamine 5'-phosphate | cytosol | 2.7.1.35 | WP_064123946.1 | -
Pyridoxamine 5'-phosphate oxidase | H2O + O2 + Pyridoxamine 5'-phosphate → Hydrogen peroxide + Ammonium + Pyridoxal 5'-phosphate | cytosol | 1.4.3.5 | WP_064122355.1 or WP_064123028.1 | -
Alanine transaminase | L-Alanine + Pyridoxal 5'-phosphate → Pyridoxamine 5'-phosphate + Pyruvate | cytosol | - | WP_064122059.1 or WP_064123790.1 or (WP_064122059.1 and WP_064123790.1) | -
Pyridoxal 5-phosphate phosphatase | H2O + Pyridoxal 5'-phosphate → Phosphate + Pyridoxal | cytosol | 3.1.3.74 | WP_064123314.1 or WP_064123946.1 or WP_064124242.1 | -
Pyridoxal kinase | ATP + Pyridoxal → ADP + H+ + Pyridoxal 5'-phosphate | cytosol | 2.7.1.35 | WP_064123946.1 | -
Pyridoxine 5-phosphate phosphatase | H2O + Pyridoxine 5'-phosphate → Phosphate + Pyridoxine | cytosol | 3.1.3.74 | WP_064123946.1 or WP_064124242.1 | -
Pyridoxine kinase | ATP + Pyridoxine → ADP + H+ + Pyridoxine 5'-phosphate | cytosol | 2.7.1.35 | WP_064123946.1 | -
Thiazole phosphate synthesis | ATP + L-Cysteine + 1-deoxy-D-xylulose 5-phosphate + L-Tyrosine → 4-Methyl-5-(2-phosphoethyl)-thiazole + L-Alanine + AMP + CO2 + H+ + H2O + Diphosphate + 4-Hydroxy-benzyl alcohol | cytosol | - | WP_064121844.1 or WP_064123772.1 | -
Thiamine-phosphate diphosphorylase | 2-Methyl-4-amino-5-hydroxymethylpyrimidine diphosphate + 4-Methyl-5-(2-phosphoethyl)-thiazole + H+ → Diphosphate + Thiamin monophosphate | cytosol | 2.5.1.3 | WP_064121400.1 | -
Thiamine-phosphate kinase | ATP + Thiamin monophosphate → ADP + Thiamine diphosphate | cytosol | 2.7.4.16 | WP_064123772.1 | -
Thiamin pyrophosphatase | H2O + Thiamine diphosphate → H+ + Phosphate + Thiamin monophosphate | cytosol | 3.6.1.15 | WP_064122272.1 | -
Acidphosphatase | 2 H2O + Thiamine diphosphate → H+ + 2 Phosphate + Thiamin | cytosol | 3.1.3.2 | - | -
Gamma-glutamylcysteine synthetase | ATP + L-Cysteine + L-Glutamate → ADP + Gamma-L-Glutamyl-L-cysteine + H+ + Phosphate | cytosol | 6.3.2.2 | WP_064123754.1 | -
Glutathione synthetase | ATP + Gamma-L-Glutamyl-L-cysteine + Glycine → ADP + Reduced glutathione + H+ + Phosphate | cytosol | 6.3.2.3 | WP_064121622.1 | -
Formaldehyde glutathione ligase (spontaneous) | Formaldehyde + Reduced glutathione ⇌ Hydroxymethylglutathione | cytosol | 4.4.1.22 | none (spontaneous) | -
Formaldehyde dehydrogenase | Hydroxymethylglutathione + Nicotinamide adenine dinucleotide ⇌ S-Formylglutathione + H+ + Nicotinamide adenine dinucleotide - reduced | cytosol | 1.1.1, 1.1.1.284 | WP_064123222.1 | -
S-Formylglutathione hydralase | S-Formylglutathione + H2O → Formate + Reduced glutathione + H+ | cytosol | 3.1.2.12 | WP_064123365.1 or WP_064124026.1 | -
Glutathione oxidoreductase | Oxidized glutathione + H+ + Nicotinamide adenine dinucleotide phosphate - reduced ⇌ 2 Reduced glutathione + Nicotinamide adenine dinucleotide phosphate | cytosol | 1.8.1.7 | WP_064123117.1 | -
Glutamyl-tRNA synthetase | ATP + L-Glutamate + TRNA (Glu) → AMP + L-Glutamyl-tRNA(Glu) + Diphosphate | cytosol | 6.1.1.24 | WP_064121058.1 or WP_064123376.1 | -
Glutamyl-tRNA reductase | L-Glutamyl-tRNA(Glu) + H+ + Nicotinamide adenine dinucleotide phosphate - reduced → L-Glutamate 1-semialdehyde + Nicotinamide adenine dinucleotide phosphate + TRNA (Glu) | cytosol | 1.2.1.70 | WP_064122419.1 | -
Glutamate-1-semialdehyde aminotransferase | L-Glutamate 1-semialdehyde ⇌ 5-Amino-4-oxopentanoate | cytosol | 5.4.3.8 | WP_064121401.1 | -
Porphobilinogen synthase | 2 5-Amino-4-oxopentanoate → H+ + 2 H2O + Porphobilinogen | cytosol | 4.2.1.24 | WP_064124567.1 | -
Hydroxymethylbilane synthase | H2O + 4 Porphobilinogen → Hydroxymethylbilane + 4 Ammonium | cytosol | 4.3.1.8 | WP_064121749.1 | -
Uroporphyrinogen-III synthase | Hydroxymethylbilane → H2O + Uroporphyrinogen III | cytosol | 4.2.1.75 | WP_064121750.1 | -
Uroporphyrinogen methyltransferase | 2 S-Adenosyl-L-methionine + Uroporphyrinogen III → 2 S-Adenosyl-L-homocysteine + Dihydrosirohydrochlorin + H+ | cytosol | 2.1.1.107 | WP_082890271.1 or WP_082890391.1 | -
Sirohydrochlorin dehydrogenase (NAD) | Dihydrosirohydrochlorin + Nicotinamide adenine dinucleotide → H+ + Nicotinamide adenine dinucleotide - reduced + Sirohydrochlorin | cytosol | 1.3.1.76 | WP_082890391.1 | -
Sirohydrochlorin ferrochelatase | Fe2+ + Sirohydrochlorin → 3 H+ + Siroheme | cytosol | 4.99.1.4 | WP_082890391.1 | -
Uroporphyrinogen decarboxylase (uroporphyrinogen III) | 4 H+ + Uroporphyrinogen III → 4 CO2 + Coproporphyrinogen III | cytosol | 4.1.1.37 | WP_064121653.1 | -
Coproporphyrinogen oxidase (O2 required) | Coproporphyrinogen III + 2 H+ + O2 → 2 CO2 + 2 H2O + Protoporphyrinogen IX | cytosol | 1.3.3.3 | WP_064123867.1 | -
Protoporphyrinogen oxidase (aerobic) | 1.5 O2 + Protoporphyrinogen IX → 3 H2O + Protoporphyrin | cytosol | 1.3.3.4 | WP_064121350.1 or WP_064121398.1 or WP_064122421.1 | -
Ferrochelatase | Fe2+ + Protoporphyrin → 2 H+ + Protoheme | cytosol | 4.99.1.1 | WP_064123436.1 | -
Heme O synthase | Farnesyl diphosphate + H2O + Protoheme → Heme O + Diphosphate | cytosol | 2.5.1.- | WP_064124204.1 | -
Protoporphyrinogen oxidase (anaerobic) | 3 Fumarate + Protoporphyrinogen IX → Protoporphyrin + 3 Succinate | cytosol | 1.3.3.4 | WP_064121350.1 | -
Oxygen Independent coproporphyrinogen-III oxidase | 2 S-Adenosyl-L-methionine + Coproporphyrinogen III → 2 CO2 + 2 5'-Deoxyadenosine + 2 L-Methionine + Protoporphyrinogen IX | cytosol | 1.3.99.22 | WP_064121431.1 or WP_064123378.1 | -
5'-deoxyadenosine nuclosidase | 5'-Deoxyadenosine + H2O → 5'-deoxyribose + Adenine | cytosol | - | WP_064122635.1 | -
O-Phospho-4-hydroxy-L-threonine:2-oxoglutarate aminotransferase | L-Glutamate + 2-Oxo-3-hydroxy-4-phosphobutanoate ⇌ 2-Oxoglutarate + O-Phospho-4-hydroxy-L-threonine | cytosol | 2.6.1.52 | WP_064122503.1 | -
4-Hydroxy-L-threonine synthase | H2O + O-Phospho-4-hydroxy-L-threonine → 4-Hydroxy-L-threonine + Phosphate | cytosol | 4.2.3.1 | WP_064124101.1 | -
4-Hydroxy-L-threonine kinase | 4-Hydroxy-L-threonine + ATP → ADP + H+ + O-Phospho-4-hydroxy-L-threonine | cytosol | 2.7.1 | - | -
S-adenosylmethione:2-demthylmenaquinole methyltransferase (menaquinone 8) | 2-Demethylmenaquinol 8 + S-Adenosyl-L-methionine → S-Adenosyl-L-homocysteine + H+ + Menaquinol 8 | cytosol | 2.1.1.163 | WP_027349431.1 | -
4-amino-2-methyl-5-phosphomethylpyrimidine synthetase | 5-amino-1-(5-phospho-D-ribosyl)imidazole + H2O + Nicotinamide adenine dinucleotide → 4-Amino-2-methyl-5-phosphomethylpyrimidine + 2 Formate + 3 H+ + Nicotinamide adenine dinucleotide - reduced | cytosol | - | WP_064123823.1 | -
Phosphomethylpyrimidine kinase | 4-Amino-2-methyl-5-phosphomethylpyrimidine + ATP → 2-Methyl-4-amino-5-hydroxymethylpyrimidine diphosphate + ADP | cytosol | 2.7.4.7 | WP_064121399.1 or WP_064121400.1 or WP_064121700.1 or WP_064123918.1 | -
2-Methyl-4-amino-5-hydroxymethylpyrimidine diphosphatase | 2-Methyl-4-amino-5-hydroxymethylpyrimidine diphosphate + H2O → 4-Amino-2-methyl-5-phosphomethylpyrimidine + H+ + Phosphate | cytosol | - | WP_064122272.1 or WP_064123314.1 | -
5-amino-6-(5-phosphoribosylamino)uracil reductase | 5-Amino-6-(5'-phosphoribosylamino)uracil + H+ + Nicotinamide adenine dinucleotide phosphate - reduced → 5-Amino-6-(5'-phosphoribitylamino)uracil + Nicotinamide adenine dinucleotide phosphate | cytosol | 1.1.1.193 | WP_064124574.1 | -
Pyrimidine phosphatase | 5-Amino-6-(5'-phosphoribitylamino)uracil + H2O → 4-(1-D-Ribitylamino)-5-aminouracil + Phosphate | cytosol | 3.1.3.- | WP_064124059.1 | -
Riboflavin synthase | 4-(1-D-Ribitylamino)-5-aminouracil + 3,4-dihydroxy-2-butanone 4-phosphate → 6,7-Dimethyl-8-(1-D-ribityl)lumazine + 2 H2O + Phosphate | cytosol | 2.5.1.78 | WP_064122573.1 or WP_064123773.1 | -
Riboflavin synthase | 2 6,7-Dimethyl-8-(1-D-ribityl)lumazine → 4-(1-D-Ribitylamino)-5-aminouracil + Riboflavin | cytosol | 2.5.1.9 | WP_064123935.1 | -
Flavin reductase | H+ + Nicotinamide adenine dinucleotide phosphate - reduced + Riboflavin → Nicotinamide adenine dinucleotide phosphate + Reduced riboflavin | cytosol | 1.5.1.41 | WP_064121911.1 | -
Riboflavin kinase | ATP + Riboflavin → ADP + FMN + H+ | cytosol | 2.7.1.26 | WP_064121549.1 or WP_064124144.1 | -
FMN adenylyltransferase | ATP + FMN + H+ → Flavin adenine dinucleotide oxidized + Diphosphate | cytosol | 2.7.7.2 | WP_064124144.1 | -
FMN reductase | FMN + H+ + Nicotinamide adenine dinucleotide - reduced → Reduced FMN + Nicotinamide adenine dinucleotide | cytosol | 1.5.1.42 | WP_064121911.1 or WP_064122667.1 or WP_064123923.1 | -
FMN reductase | FMN + H+ + Nicotinamide adenine dinucleotide phosphate - reduced → Reduced FMN + Nicotinamide adenine dinucleotide phosphate | cytosol | 1.5.1.39 | WP_064121911.1 or WP_064123923.1 | -
Aspartate 1-decarboxylase | L-Aspartate + H+ → Beta-Alanine + CO2 | cytosol | 4.1.1.15 | WP_082890571.1 | -
Pantothenate synthase | Beta-Alanine + ATP + (R)-Pantoate → AMP + H+ + (R)-Pantothenate + Diphosphate | cytosol | 6.3.2.1 | WP_064121062.1 | -
Pantothenate kinase | ATP + (R)-Pantothenate → D-4'-Phosphopantothenate + ADP + H+ | cytosol | 2.7.1.33 | WP_064124522.1 | -
Phosphopantothenate-cysteine ligase | D-4'-Phosphopantothenate + CTP + L-Cysteine → N-((R)-4-Phosphopantothenoyl)-L-cysteine + CMP + H+ + Diphosphate | cytosol | 6.3.2.5 | WP_064124076.1 | -
Phosphopantothenoylcysteine decarboxylase | N-((R)-4-Phosphopantothenoyl)-L-cysteine + H+ → CO2 + Pantetheine 4'-phosphate | cytosol | 4.1.1.36 | WP_064124076.1 | -
Pantetheine-phosphate adenylyltransferase | ATP + H+ + Pantetheine 4'-phosphate → Dephospho-CoA + Diphosphate | cytosol | 2.7.7.3 | WP_064124011.1 | -
Dephospho-CoA kinase | ATP + Dephospho-CoA → ADP + Coenzyme A + H+ | cytosol | 2.7.1.24 | WP_064122493.1 | -
L-aspartate oxidase | L-Aspartate + Ubiquinone-8 → H+ + Iminoaspartate + Ubiquinol-8 | cytosol | - | WP_064121450.1 or WP_064122567.1 | -
Quinolinate synthase | Dihydroxyacetone phosphate + Iminoaspartate → 2 H2O + Phosphate + Quinolinate | cytosol | 2.5.1.72 | WP_064121449.1 | -
Nicotinate-nucleotide diphosphorylase (carboxylating) | 2 H+ + 5-Phospho-alpha-D-ribose 1-diphosphate + Quinolinate → CO2 + Nicotinate D-ribonucleotide + Diphosphate | cytosol | 2.4.2.19 | WP_064124253.1 | -
L-aspartate oxidase | L-Aspartate + Fumarate → H+ + Iminoaspartate + Succinate | cytosol | 1.5.99 | WP_064121450.1 or WP_064122567.1 | -
L-aspartate oxidase | L-Aspartate + O2 → H+ + Hydrogen peroxide + Iminoaspartate | cytosol | 1.4.3.16 | WP_064121450.1 or WP_064122567.1 | -
Biotin synthase (ala-L producing) | L-Cysteine + Dethiobiotin → L-Alanine + Biotin + 2 H+ | cytosol | - | WP_064122683.1 | -
Biotin synthase | Dethiobiotin + 2 Sulfur ⇌ Biotin + Hydrogen sulfide | cytosol | 2.8.1.6 | - | -
Biotin synthase | S-Adenosyl-L-methionine + Dethiobiotin + Sulfur → Biotin + 5'-Deoxyadenosine + H+ + L-Methionine | cytosol | 2.8.1.6 | WP_064122683.1 | -
Cobinamide adenyltransferase | ATP + Cobinamide + H+ ⇌ Adenosyl cobinamide + Inorganic triphosphate | cytosol | 2.5.1.17 | WP_064122741.1 | -
Cob(I)alamin adenosyltransferase | ATP + Cob(I)alamin + H+ ⇌ Adenosylcobalamin + Inorganic triphosphate | cytosol | 2.5.1.17 | WP_064122741.1 | -
Cobinamide adenyltransferase | ATP + Cobinamide + H2O → Adenosyl cobinamide + Phosphate + Diphosphate | cytosol | - | WP_064122741.1 | -
Cob(I)alamin adenosyltransferase | ATP + Cob(I)alamin + H2O → Adenosylcobalamin + Phosphate + Diphosphate | cytosol | 2.5.1.17 | WP_064122741.1 | -
Chorismate pyruvate lyase | Chorismate → 4-Hydroxybenzoate + Pyruvate | cytosol | 4.1.3.40 | WP_064123680.1 | -
Hydroxybenzoate octaprenyltransferase | 4-Hydroxybenzoate + All-trans-Octaprenyl diphosphate → 3-Octaprenyl-4-hydroxybenzoate + Diphosphate | cytosol | 2.5.1.39 | WP_064121373.1 | -
Octaprenyl-hydroxybenzoate decarboxylase | 3-Octaprenyl-4-hydroxybenzoate + H+ → 2-Octaprenylphenol + CO2 | cytosol | 4.1.1.98 | WP_064121910.1 or WP_082890368.1 or (WP_064121910.1 and WP_082890368.1) | -
2-Octaprenylphenol hydroxylase | 2-Octaprenylphenol + 0.5 O2 → 2-Octaprenyl-6-hydroxyphenol | cytosol | - | WP_064124317.1 | -
Cyclic pyranopterin monophosphate synthase | GTP + H2O → Cyclic pyranopterin monophosphate + Diphosphate | cytosol | 4.1.99.18 | (WP_064122580.1 and WP_064122582.1) or (WP_064122580.1 and WP_064123669.1) | -
Molybdopterin synthase | Cyclic pyranopterin monophosphate + Cu2+ + 2 MoaD Protein with thiocarboxylate → 5 H+ + 2 MoaD Protein with carboxylate + Molybdopterin | cytosol | - | - | -
Molybdopterin synthase sulfurylase | ATP + H+ + MoaD Protein with carboxylate → MoaD Protein with bound AMP + Diphosphate | cytosol | - | WP_064122422.1 or WP_064124595.1 | -
MoaD sulfuration (nadh, assumed) | IscS with bound sulfur + MoaD Protein with bound AMP + Nicotinamide adenine dinucleotide - reduced → AMP + IscS sulfur acceptor protein + MoaD Protein with thiocarboxylate + Nicotinamide adenine dinucleotide | cytosol | - | - | -
ISC Cysteine desulfuration | L-Cysteine + IscS sulfur acceptor protein → L-Alanine + IscS with bound sulfur | cytosol | - | WP_064123855.1 or WP_064124254.1 | -
Molybdopterin adenylyltransferase | ATP + H+ + Molybdopterin → Adenylated molybdopterin + Diphosphate | cytosol | 2.7.7.75 | WP_082890436.1 | -
Bis-molybdenum cofactor synthase | Molybdenum cofactor + Adenylated molybdopterin → AMP + Bis-molybdenum cofactor + Cu2+ | cytosol | - | WP_064122579.1 | -
Bis-molybdopterin guanine dinucleotide synthase (single GDP) | Bis-molybdenum cofactor + GTP + H+ → Bis-molybdopterin mono-guanine dinucleotide + Diphosphate | cytosol | - | WP_064122577.1 or (WP_064122577.1 and WP_064122578.1) | -
Bis-molybdopterin guanine dinucleotide synthase | Bis-molybdopterin mono-guanine dinucleotide + GTP + H+ → Bis-molybdopterin guanine dinucleotide + Diphosphate | cytosol | - | WP_064122577.1 or (WP_064122577.1 and WP_064122578.1) | -
Molybdenum cofactor synthase | 2 H+ + Molybdate + Adenylated molybdopterin → AMP + Cu2+ + H2O + Molybdenum cofactor | cytosol | - | WP_064122579.1 | -
3,4-Dihydroxy-2-butanone-4-phosphate synthase | D-Ribulose 5-phosphate → 3,4-dihydroxy-2-butanone 4-phosphate + Formate + H+ | cytosol | 4.1.99.12 | WP_064123774.1 | -
1,4-dihydroxy-2-napthoyl-CoA synthase | H+ + O-Succinylbenzoyl-CoA → 1,4-dihydroxy-2-napthoyl-CoA + H2O | cytosol | - | - | -
1,4-dihydroxy-2-napthoyl-CoA thioesterase | 1,4-dihydroxy-2-napthoyl-CoA + H2O → Coenzyme A + 1,4-Dihydroxy-2-naphthoate + H+ | cytosol | - | WP_064123128.1 | -
1,4-dihydroxy-2-naphthoate octaprenyltransferase | 1,4-Dihydroxy-2-naphthoate + All-trans-Octaprenyl diphosphate → 2-Demethylmenaquinone 8 + CO2 + H+ + Diphosphate | cytosol | - | - | -
S-adenosylmethione:2-demethylmenaquinone methyltransferase | 2-Demethylmenaquinone 8 + S-Adenosyl-L-methionine → S-Adenosyl-L-homocysteine + H+ + Menaquinone 8 | cytosol | - | WP_027349431.1 or WP_064122330.1 | -
L-aspartate oxidase | L-Aspartate + Menaquinone 8 → H+ + Iminoaspartate + Menaquinol 8 | cytosol | - | WP_064121450.1 or WP_064122567.1 | -
Erythrose 4-phosphate dehydrogenase | D-Erythrose 4-phosphate + H2O + Nicotinamide adenine dinucleotide ⇌ 4-Phospho-D-erythronate + 2 H+ + Nicotinamide adenine dinucleotide - reduced | cytosol | 1.2.1.72 | - | -
Erythronate 4-phosphate (4per) dehydrogenase | 4-Phospho-D-erythronate + Nicotinamide adenine dinucleotide ⇌ H+ + Nicotinamide adenine dinucleotide - reduced + 2-Oxo-3-hydroxy-4-phosphobutanoate | cytosol | 1.1.1.290 | WP_064122074.1 | -
FAD reductase | Flavin adenine dinucleotide oxidized + H+ + Nicotinamide adenine dinucleotide - reduced → Flavin adenine dinucleotide reduced + Nicotinamide adenine dinucleotide | cytosol | 1.5.1.45 | WP_064121911.1 | -
Fe(III) reduction | Flavin adenine dinucleotide reduced + 2 Fe3+ → Flavin adenine dinucleotide oxidized + 2 Fe2+ + 2 H+ | cytosol | - | WP_064121911.1 | -
SUF [2Fe-2S] Synthesis II | ATP + Flavin adenine dinucleotide reduced + 2 Fe2+ + H2O + SufBCD with bound [2Fe-2S] cluster + 2 SufSE with bound sulfur → ADP + Flavin adenine dinucleotide oxidized + 7 H+ + Phosphate + SufBCD with two bound [2Fe-2S] clusters + 2 SufSE sulfur acceptor complex | cytosol | - | - | -
SUF [4Fe-4S] Reduction | Flavin adenine dinucleotide reduced + 2 H+ + SufBCD with two bound [2Fe-2S] clusters → Flavin adenine dinucleotide oxidized + SufBCD with bound [4Fe-4S] cluster | cytosol | - | WP_064122388.1 and WP_064122389.1 and WP_064122390.1 | -
SUF [4Fe-4S] Transfer | 4 H+ + SufBCD with bound [4Fe-4S] cluster → [4Fe-4S] iron-sulfur cluster + SufBCD scaffold complex | cytosol | - | - | -
Lipoate synthase | [4Fe-4S] iron-sulfur cluster + 2 S-Adenosyl-L-methionine + H+ + Nicotinamide adenine dinucleotide + Octanoate (protein bound) → [2Fe-2S] iron-sulfur cluster + 2 5'-Deoxyadenosine + 2 Fe2+ + Lipoate (protein bound) + 2 L-Methionine + Nicotinamide adenine dinucleotide - reduced | cytosol | - | WP_064122802.1 | -
Biotin synthase | [2Fe-2S] iron-sulfur cluster + S-Adenosyl-L-methionine + Dethiobiotin → [2Fe-1S] desulfurated iron-sulfur cluster + Biotin + 5'-Deoxyadenosine + H+ + L-Methionine | cytosol | - | WP_064122683.1 | -
SUF [2Fe-2S] regeneration | [2Fe-1S] desulfurated iron-sulfur cluster + ATP + H2O + SufBCD scaffold complex + SufSE with bound sulfur → ADP + 5 H+ + Phosphate + SufBCD with bound [2Fe-2S] cluster + SufSE sulfur acceptor complex | cytosol | - | WP_064122388.1 and WP_064122389.1 and WP_064122390.1 and WP_064122391.1 and WP_064123014.1 | -
SUF Cysteine desulfuration | L-Cysteine + SufSE sulfur acceptor complex → L-Alanine + SufSE with bound sulfur | cytosol | - | WP_064122391.1 and WP_064123014.1 | -
Glutathione hydralase (periplasmic) | Reduced glutathione + H2O → Cys-Gly + L-Glutamate | periplasm | 3.4.19, 3.4.19.13 | WP_064122061.1 | -
GTP cyclohydrolase I | GTP + H2O → 2-Amino-4-hydroxy-6-(erythro-1,2,3-trihydroxypropyl)dihydropteridine triphosphate + Formate + H+ | cytosol | 3.5.4.16 | WP_064122781.1 | -
Dihydroneopterin triphosphate pyrophosphatase | 2-Amino-4-hydroxy-6-(erythro-1,2,3-trihydroxypropyl)dihydropteridine triphosphate + H2O → Dihydroneopterin monophosphate + H+ + Diphosphate | cytosol | 3.6.1.67 | WP_027351601.1 or WP_064123398.1 or WP_064124397.1 | -
Dihydroneopterin monophosphate dephosphorylase | Dihydroneopterin monophosphate + H2O → Dihydroneopterin + Phosphate | cytosol | 3.6.1.- | WP_027351601.1 or WP_064123398.1 | -
Dihydroneopterin aldolase reversible | Dihydroneopterin ⇌ 6-hydroxymethyl dihydropterin + Glycolaldehyde | cytosol | 4.1.2.25 | - | -
6-hydroxymethyl-dihydropterin pyrophosphokinase | 6-hydroxymethyl dihydropterin + ATP → 6-hydroxymethyl-dihydropterin pyrophosphate + AMP + H+ | cytosol | 2.7.6.3 | WP_064121060.1 | -
GTP diphosphokinase | ATP + GTP → AMP + Guanosine 3'-diphosphate 5'-triphosphate + H+ | cytosol | 2.7.6.5 | WP_064122900.1 | -
Guanosine-5'-triphosphate,3'-diphosphate diphosphatase | Guanosine 3'-diphosphate 5'-triphosphate + H2O → H+ + Phosphate + Guanosine 3',5'-bis(diphosphate) | cytosol | 3.6.1.40 | WP_064122543.1 | -
Guanosine-3',5'-bis(diphosphate) 3'-diphosphatase | H2O + Guanosine 3',5'-bis(diphosphate) → GDP + Diphosphate | cytosol | 3.1.7.2 | WP_064121359.1 | -
Hydroxyethylthiazole kinase | 4-Methyl-5-(2-hydroxyethyl)-thiazole + ATP → 4-Methyl-5-(2-phosphoethyl)-thiazole + ADP + H+ | cytosol | 2.7.1.50 | - | -
Hydroxymethylpyrimidine kinase (ATP) | 4-Amino-5-hydroxymethyl-2-methylpyrimidine + ATP → 4-Amino-2-methyl-5-phosphomethylpyrimidine + ADP + H+ | cytosol | 2.7.1.49 | WP_064121377.1 or WP_064121399.1 or WP_064121400.1 or WP_064121700.1 or WP_064123918.1 or WP_064123946.1 | -
Isochorismate synthase | Chorismate ⇌ Isochorismate | cytosol | 5.4.4.2 | WP_064124378.1 | -
Isochorismatase | H2O + Isochorismate → 2,3-Dihydro-2,3-dihydroxybenzoate + Pyruvate | cytosol | 3.3.2.1 | WP_064124376.1 | -
2,3-dihydro-2,3-dihydroxybenzoate dehydrogenase | 2,3-Dihydro-2,3-dihydroxybenzoate + Nicotinamide adenine dinucleotide ⇌ 2,3-Dihydroxybenzoate + H+ + Nicotinamide adenine dinucleotide - reduced | cytosol | 1.3.1.28 | WP_064122665.1 or WP_082890333.1 | -
2,3-dihydroxybenzoate adenylate synthase | 2,3-Dihydroxybenzoate + ATP + H+ → (2,3-Dihydroxybenzoyl)adenylate + Diphosphate | cytosol | 2.7.7.58 | WP_082890334.1 | -
Enterochelin synthase | 3 (2,3-Dihydroxybenzoyl)adenylate + 3 L-seryl-AMP → 6 AMP + Enterochelin + 9 H+ | cytosol | - | - | -
Isopentenyl-diphosphate D-isomerase | Isopentenyl diphosphate ⇌ Dimethylallyl diphosphate | cytosol | 5.3.3.2 | WP_064123697.1 or WP_064123845.1 | -
Dimethylallyltranstransferase | Dimethylallyl diphosphate + Isopentenyl diphosphate → Geranyl diphosphate + Diphosphate | cytosol | 2.5.1.1 | WP_064121642.1 | -
Geranyltranstransferase | Geranyl diphosphate + Isopentenyl diphosphate → Farnesyl diphosphate + Diphosphate | cytosol | 2.5.1.10 | WP_064121642.1 or WP_064123110.1 | -
Octaprenyl pyrophosphate synthase | Farnesyl diphosphate + 5 Isopentenyl diphosphate → All-trans-Octaprenyl diphosphate + 5 Diphosphate | cytosol | 2.5.1.90 | WP_064124149.1 | -
Undecaprenyl diphosphate synthase | Farnesyl diphosphate + 8 Isopentenyl diphosphate → 8 Diphosphate + Undecaprenyl diphosphate | cytosol | 2.5.1, 2.5.1.31, 2.5.1. | WP_082890592.1 | -
Lipoyl(octanoyl) transferase | H+ + Octanoyl-ACP (n-C8:0ACP) → Acyl carrier protein + Octanoate (protein bound) | cytosol | - | WP_064122801.1 | -
3-methyl-2-oxobutanoate hydroxymethyltransferase | 3-Methyl-2-oxobutanoate + H2O + 5,10-Methylenetetrahydrofolate → 2-Dehydropantoate + 5,6,7,8-Tetrahydrofolate | cytosol | 2.1.2.11 | WP_064121061.1 | -
2-dehydropantoate 2-reductase | 2-Dehydropantoate + H+ + Nicotinamide adenine dinucleotide phosphate - reduced → Nicotinamide adenine dinucleotide phosphate + (R)-Pantoate | cytosol | 1.1.1.169 | - | -
NAD diphosphatase | H2O + Nicotinamide adenine dinucleotide → AMP + 2 H+ + NMN | cytosol | 3.6.1.9 | WP_064122173.1 or WP_082890431.1 | -
NAD kinase | ATP + Nicotinamide adenine dinucleotide → ADP + H+ + Nicotinamide adenine dinucleotide phosphate | cytosol | 2.7.1.23 | WP_064123180.1 | -
NAD synthase (nh3) | ATP + Deamino-NAD+ + Ammonium → AMP + H+ + Nicotinamide adenine dinucleotide + Diphosphate | cytosol | 6.3.1.5 | WP_064123683.1 or WP_064124135.1 | -
Nicotinamidase | H2O + Nicotinamide → Nicotinate + Ammonium | cytosol | 3.5.1.19 | WP_064123904.1 | -
Ribosylnicotinamide kinase | ATP + N Ribosylnicotinamide C11H15N2O5 → ADP + H+ + NMN | cytosol | 2.7.1.22 | WP_064122108.1 | -
(L-seryl)adenylate synthase | ATP + H+ + L-Serine ⇌ Diphosphate + L-seryl-AMP | cytosol | - | WP_064122366.1 | -

Genes: WP_064122272.1, WP_064123314.1, WP_064124101.1, WP_064122635.1, WP_064122872.1, WP_082890412.1, WP_064123623.1, WP_064124532.1, WP_064122059.1, WP_064123790.1, WP_027349431.1, WP_064122330.1, WP_064123823.1, WP_064124574.1, WP_082890571.1, WP_064121450.1, WP_064122567.1, WP_064122579.1, WP_064122577.1, WP_064122578.1, WP_064122683.1, WP_064122741.1, WP_064123680.1, WP_064122580.1, WP_064122582.1, WP_064123669.1, WP_064123867.1, WP_064121431.1, WP_064123378.1, WP_064123774.1, WP_064122665.1, WP_082890333.1, WP_082890334.1, WP_064121912.1, WP_064123749.1, WP_064122724.1, WP_064123128.1, WP_082890182.1, WP_064121642.1, WP_027351601.1, WP_064123398.1, WP_064124397.1, WP_064122493.1, WP_064121643.1, WP_064121911.1, WP_064123222.1, WP_064123436.1, WP_064124144.1, WP_064122667.1, WP_064123923.1, WP_064121401.1, WP_064123754.1, WP_064122419.1, WP_064121058.1, WP_064123376.1, WP_064123110.1, WP_064123117.1, WP_064122061.1, WP_064121622.1, WP_064122781.1, WP_064122543.1, WP_064122900.1, WP_064121373.1, WP_064124204.1, WP_064121749.1, WP_064121377.1, WP_064121399.1, WP_064121400.1, WP_064121700.1, WP_064123918.1, WP_064123946.1, WP_064121060.1, WP_064124242.1, WP_064124378.1, WP_064124376.1, WP_064123855.1, WP_064124254.1, WP_064123697.1, WP_064123845.1, WP_064122801.1, WP_064122802.1, WP_064121061.1, WP_082890436.1, WP_064122422.1, WP_064124595.1, WP_064122173.1, WP_082890431.1, WP_064123180.1, WP_064123683.1, WP_064124135.1, WP_064123904.1, WP_064124253.1, WP_064124149.1, WP_064122503.1, WP_064121910.1, WP_082890368.1, WP_064124317.1, WP_064121062.1, WP_064122355.1, WP_064123028.1, WP_064122074.1, WP_064124059.1, WP_064124522.1, WP_064124567.1, WP_064124076.1, WP_064121359.1, WP_064121350.1, WP_064121398.1, WP_064122421.1, WP_064124011.1, WP_064121449.1, WP_064121549.1, WP_064122573.1, WP_064123773.1, WP_064123935.1, WP_064122108.1, WP_064122388.1, WP_064122389.1, WP_064122390.1, WP_064122391.1, WP_064123014.1, WP_064122366.1, WP_064123365.1, WP_064124026.1, WP_082890391.1, WP_064121844.1, WP_064123772.1, WP_082890592.1, WP_082890271.1, WP_064121750.1, WP_064121653.1